TRNA-queuosine biosynthesis in Paenibacillus pinisoli

Class: tRNA modification. Proteins placed by automatic annotation (unreviewed entries).

Member: preQ1 synthase (EC 1.7.1.13). Genes: queF (D3P09_19005, A0A3A6PET2)
  7-aminomethyl-7-carbaguanine + 2 NADP(+) = 7-cyano-7-carbaguanine + 2 NADPH + 3 H(+) [RHEA:13409]
Member: tRNA-guanosine(34) preQ1 transglycosylase (EC 2.4.2.29). Genes: tgt (D3P09_05330, A0A3A6PU71)
  7-aminomethyl-7-carbaguanine + guanosine(34) in tRNA = 7-aminomethyl-7-carbaguanosine(34) in tRNA + guanine [RHEA:24104]
Member: S-adenosylmethionine:tRNA ribosyltransferase-isomerase (EC 2.4.99.17). Genes: queA (D3P09_05335, A0A3A6PSZ3)
  7-aminomethyl-7-carbaguanosine(34) in tRNA + S-adenosyl-L-methionine = epoxyqueuosine(34) in tRNA + adenine + L-methionine + 2 H(+) [RHEA:32155]
Member: epoxyqueuosine reductase (EC 1.17.99.6). Genes: queG (D3P09_09710, A0A3A6Q127)
  epoxyqueuosine(34) in tRNA + AH2 = queuosine(34) in tRNA + A + H2O [RHEA:32159]
